Pentose and glucuronate interconversions - Burkholderia stabilis
KEGG pathway bstl00040
Organism: Burkholderia stabilis (Prokaryotes > Bacteria > Betaproteobacteria > Burkholderia)
Derived from the reference map by orthology, which does not show that the pathway is active here.
Class: Metabolism > Carbohydrate metabolism

Reactions:
* UDP-glucose <=> UDP-glucuronate. UDP-glucose + H2O + 2 NAD+ <=> UDP-glucuronate + 2 NADH + 2 H+ (R00286, EC 1.1.1.22). Catalysed by UDPglucose 6-dehydrogenase: BBJ41_06900, BBJ41_31970, BBJ41_23860.
* Xylitol <=> D-Xylulose. Xylitol + NAD+ <=> D-Xylulose + NADH + H+ (R01896, EC 1.1.1.9). Catalysed by D-xylulose reductase: BBJ41_28420.
* D-Xylulose <=> D-Xylulose 5-phosphate. ATP + D-Xylulose <=> ADP + D-Xylulose 5-phosphate (R01639, EC 2.7.1.17). Catalysed by xylulokinase: BBJ41_28405, BBJ41_15780, BBJ41_15875.
* D-Glucose 1-phosphate => UDP-glucose. UTP + D-Glucose 1-phosphate <=> Diphosphate + UDP-glucose (R00289, EC 2.7.7.9). Catalysed by UTP--glucose-1-phosphate uridylyltransferase: BBJ41_37715, BBJ41_04890, BBJ41_18330.
* D-Mannonate <=> 2-Dehydro-3-deoxy-D-gluconate. D-Mannonate <=> 2-Dehydro-3-deoxy-D-gluconate + H2O (R05606, EC 4.2.1.8). Catalysed by mannonate dehydratase: BBJ41_21695.
* D-Xylose => D-Xylonolactone. D-Xylose + NAD+ <=> D-Xylonolactone + NADH + H+ (R01429, EC 1.1.1.175). Catalysed by D-xylose 1-dehydrogenase: BBJ41_09140.
* 2,5-Dioxopentanoate => 2-Oxoglutarate. 2,5-Dioxopentanoate + NADP+ + H2O <=> 2-Oxoglutarate + NADPH + H+ (R00264, EC 1.2.1.26). Catalysed by 2,5-dioxopentanoate dehydrogenase: BBJ41_21665, BBJ41_26580, BBJ41_19300.
* 5-Dehydro-4-deoxy-D-glucuronate <=> (4S)-4,6-Dihydroxy-2,5-dioxohexanoate (R04383, EC 5.3.1.17). Catalysed by 4-deoxy-L-threo-5-hexosulose-uronate ketol-isomerase: BBJ41_28645.
* 2-Dehydro-3-deoxy-D-gluconate <=> (4S)-4,6-Dihydroxy-2,5-dioxohexanoate. 2-Dehydro-3-deoxy-D-gluconate + NAD+ <=> (4S)-4,6-Dihydroxy-2,5-dioxohexanoate + NADH + H+ (R01542, EC 1.1.1.127). Catalysed by 2-dehydro-3-deoxy-D-gluconate 5-dehydrogenase: BBJ41_28650, BBJ41_25540.
* D-Ribulose 5-phosphate <=> D-Xylulose 5-phosphate (R01529, EC 5.1.3.1). Catalysed by ribulose-phosphate 3-epimerase: BBJ41_12440.
* D-Ribulose <=> D-Ribulose 5-phosphate. ATP + D-Ribulose <=> ADP + D-Ribulose 5-phosphate (R01526, EC 2.7.1.16). Catalysed by ribulokinase: BBJ41_23765.
* D-Ribulose 1-phosphate <=> Glycerone phosphate + Glycolaldehyde (R12696, EC 4.1.2.17). Catalysed by L-fuculose-phosphate aldolase: BBJ41_27655.
* L-Ribulose <=> L-Ribulose 5-phosphate. ATP + L-Ribulose <=> ADP + L-Ribulose 5-phosphate (R02439, EC 2.7.1.16). Catalysed by ribulokinase: BBJ41_23765.
* L-Ribulose 5-phosphate <=> D-Xylulose 5-phosphate (R05850, EC 5.1.3.4). Catalysed by L-ribulose-5-phosphate 4-epimerase: BBJ41_30355.
* D-Arabitol <=> D-Xylulose. D-Arabitol + NAD+ <=> D-Xylulose + NADH + H+ (R05604, EC 1.1.1.11). Catalysed by D-arabinitol 4-dehydrogenase: BBJ41_15880.
